Organism: Kalmanozyma brasiliensis GHG001. Proteins placed by automatic annotation (unreviewed entries).

Sub-pathway: protein N(6)-(lipoyl)lysine from octanoyl-[acyl-carrier-protein]
Step 2 of 2: lipoyl synthase (EC 2.8.1.8). Genes: PSEUBRA_SCAF14g01669 (V5EYM1)
  [[Fe-S] cluster scaffold protein carrying a second [4Fe-4S](2+) cluster] + N(6)-octanoyl-L-lysyl-[protein] + 2 oxidized [2Fe-2S]-[ferredoxin] + 2 S-adenosyl-L-methionine + 4 H(+) = [[Fe-S] cluster scaffold protein] + N(6)-[(R)-dihydrolipoyl]-L-lysyl-[protein] + 4 Fe(3+) + 2 hydrogen sulfide + 2 5'-deoxyadenosine + 2 L-methionine + 2 reduced [2Fe-2S]-[ferredoxin] [RHEA:16585]

Not placed at a step:
Other members. Genes: PSEUBRA_SCAF22g00071 (V5GM79)

Pathway: protein lipoylation via endogenous pathway (protein modification) in Kalmanozyma brasiliensis GHG001.
